axitinib pharmacodynamics pathway
Heterocephalus glaber, Rat Genome Database Pathway Ontology annotations

The pathway of axitinib-target interaction and of the biochemical or physiological responses to drug. Axitinib is a receptor tyrosine kinase inhibitor used in the treatment of renal cell carcinoma as well as other tumors. Axitinib is a selective second generation inhibitor of vascular endothelial growth factor receptors 1, 2 and 3. Genetic variations can cause differences in the response of the organism to the drug.

Identifier: PW:0001125
Parent terms: is a axitinib drug pathway
Evidence codes: ISO sequence orthology

Genes annotated directly (3):
- Kdr (kinase insert domain receptor): ISO PMID:22170007
- Flt4 (fms related receptor tyrosine kinase 4): ISO PMID:22170007
- Flt1 (fms related receptor tyrosine kinase 1): ISO PMID:22170007
